Organism: Actinacidiphila yanglinensis. Proteins placed by automatic annotation (unreviewed entries).

Sub-pathway: D-fructose 6-phosphate from N-acetylneuraminate
Step 5 of 5: glucosamine-6-phosphate deaminase (EC 3.5.99.6). Genes: nagB (SAMN05216223_102276, A0A1H5VET7)
  alpha-D-glucosamine 6-phosphate + H2O = beta-D-fructose 6-phosphate + NH4(+) [RHEA:12172]

Pathway: N-acetylneuraminate degradation (amino-sugar metabolism) in Actinacidiphila yanglinensis.
